Adenosylcobalamin biosynthesis in Emergencia timonensis

Class: Cofactor biosynthesis. Proteins placed by automatic annotation (unreviewed entries).

Sub-pathway: cob(II)yrinate a,c-diamide from sirohydrochlorin (anaerobic route)
Step 6 of 10: cobalt-precorrin-5B (C(1))-methyltransferase (EC 2.1.1.195). Genes: cbiD (DW099_06600, A0A415E3D1)
  Co-precorrin-5B + S-adenosyl-L-methionine = Co-precorrin-6A + S-adenosyl-L-homocysteine [RHEA:26285]
Step 10 of 10: cobyrinate a,c-diamide synthase (glutamine-hydrolyzing) (EC 6.3.5.11). Genes: cbiA (DW099_06670, A0A415E399)
  cob(II)yrinate + 2 L-glutamine + 2 ATP + 2 H2O = cob(II)yrinate a,c diamide + 2 L-glutamate + 2 ADP + 2 phosphate + 2 H(+) [RHEA:26289]

Sub-pathway: adenosylcobalamin from cob(II)yrinate a,c-diamide
Step 2 of 7: corrinoid adenosyltransferase (EC 2.5.1.17). Genes: DW099_16645 (A0A415DW86)
  2 cob(II)yrinate a,c diamide + reduced [electron-transfer flavoprotein] + 2 ATP = 2 adenosylcob(III)yrinate a,c-diamide + 2 triphosphate + oxidized [electron-transfer flavoprotein] + 3 H(+) [RHEA:11528]
  2 cob(II)alamin + reduced [electron-transfer flavoprotein] + 2 ATP = 2 adenosylcob(III)alamin + 2 triphosphate + oxidized [electron-transfer flavoprotein] + 3 H(+) [RHEA:28671]
Step 2 of 7: corrinoid adenosyltransferase (EC 2.5.1.17). Genes: DW099_15915 (A0A415DX31)
  2 cob(II)alamin + reduced [electron-transfer flavoprotein] + 2 ATP = 2 adenosylcob(III)alamin + 2 triphosphate + oxidized [electron-transfer flavoprotein] + 3 H(+) [RHEA:28671]
  2 cob(II)yrinate a,c diamide + reduced [electron-transfer flavoprotein] + 2 ATP = 2 adenosylcob(III)yrinate a,c-diamide + 2 triphosphate + oxidized [electron-transfer flavoprotein] + 3 H(+) [RHEA:11528]
Step 5 of 7: adenosylcobinamide-phosphate guanylyltransferase (EC 2.7.7.62); adenosylcobinamide kinase (EC 2.7.1.156). Genes: DW099_17860 (A0A415DV76)
  adenosylcob(III)inamide phosphate + GTP + H(+) = adenosylcob(III)inamide-GDP + diphosphate [RHEA:22712]
  adenosylcob(III)inamide + GTP = adenosylcob(III)inamide phosphate + GDP + H(+) [RHEA:15765]
  adenosylcob(III)inamide + ATP = adenosylcob(III)inamide phosphate + ADP + H(+) [RHEA:15769]
Step 7 of 7: adenosylcobinamide-GDP ribazoletransferase (EC 2.7.8.26). Genes: cobS (DW099_17855, A0A415DV57)
  alpha-ribazole 5'-phosphate + adenosylcob(III)inamide-GDP = adenosylcob(III)alamin 5'-phosphate + GMP + H(+) [RHEA:23560]
  alpha-ribazole + adenosylcob(III)inamide-GDP = adenosylcob(III)alamin + GMP + H(+) [RHEA:16049]

Not placed at a step:
Other members. Genes: cbiM (DW099_18870, A0A415DTY5), cbiN (DW099_18875, A0A415DU75), DW099_17850 (A0A415DV32), cbiC (DW099_06695, A0A415E361), cobM (DW099_06610, A0A415E364), cbiE (DW099_06665, A0A415E368), cobQ (DW099_06685, A0A415E388), cobK (DW099_06630, A0A415E392), cobJ (DW099_06625, A0A415E3C7), cobD (DW099_06675, A0A415E3E1), cobI (DW099_06605, A0A415E3G7)
